1-deoxy-D-xylulose 5-phosphate biosynthesis in Gordonia alkanivorans CGMCC 6845

Class: Metabolic intermediate biosynthesis. Proteins placed by automatic annotation (unreviewed entries).

Sub-pathway: 1-deoxy-D-xylulose 5-phosphate from D-glyceraldehyde 3-phosphate and pyruvate
Step 1 of 1: 1-deoxy-D-xylulose-5-phosphate synthase (EC 2.2.1.7). Genes: dxs (V525_05985, W9DEF6)
  D-glyceraldehyde 3-phosphate + pyruvate + H(+) = 1-deoxy-D-xylulose 5-phosphate + CO2 [RHEA:12605]
